Pentose and glucuronate interconversion in Butyrivibrio fibrisolvens DSM 3071

Class: Carbohydrate metabolism. Proteins placed by automatic annotation (unreviewed entries).

Member: glucuronate isomerase (EC 5.3.1.12). Genes: uxaC (SAMN02745229_01991, A0A1M5Z743)
  D-glucuronate = D-fructuronate [RHEA:13049]
  aldehydo-D-galacturonate = keto-D-tagaturonate [RHEA:27702]
Member: mannonate dehydratase (EC 4.2.1.8). Genes: uxuA (SAMN02745229_01743, A0A1M5YV98)
  D-mannonate = 2-dehydro-3-deoxy-D-gluconate + H2O [RHEA:20097]
